Organism: Botrytis hyacinthi. Proteins placed by automatic annotation (unreviewed entries).

Member: 4-hydroxybenzoate polyprenyltransferase (EC 2.5.1.39). Genes: BHYA_0036g00100 (A0A4Z1H5F4)
  an all-trans-polyprenyl diphosphate + 4-hydroxybenzoate = a 4-hydroxy-3-(all-trans-polyprenyl)benzoate + diphosphate [RHEA:44504]

Pathway: terpenoid biosynthesis (secondary metabolite biosynthesis) in Botrytis hyacinthi.
